DTTP biosynthesis in Lysobacter dokdonensis DS-58

Class: Pyrimidine metabolism. Proteins placed by automatic annotation (unreviewed entries).

Member: thymidylate synthase (EC 2.1.1.45). Genes: thyA (LF41_251, A0A0A2WGI8)
  dUMP + (6R)-5,10-methylene-5,6,7,8-tetrahydrofolate = 7,8-dihydrofolate + dTMP [RHEA:12104]
